# Butanoate metabolism - Cohnella cholangitidis
KEGG pathway cchl00650
Organism: Cohnella cholangitidis (Prokaryotes > Bacteria > Bacilli > Cohnella)
The steps and any description are KEGG's general ones. This genome's genes are matched to them by orthology.
Class: Metabolism > Carbohydrate metabolism

[Reactions]
* Acetoacetate <=> Acetoacetyl-CoA. Succinyl-CoA + Acetoacetate <=> Succinate + Acetoacetyl-CoA (R00410, EC 2.8.3.5). Catalysed by 3-oxoacid CoA-transferase subunit A: FPL14_00610; 3-oxoacid CoA-transferase subunit B: FPL14_00605.
* Succinate <=> Fumarate. Quinone + Succinate <=> Hydroquinone + Fumarate (R02164, EC 1.3.5.1). Catalysed by succinate dehydrogenase iron-sulfur subunit: sdhB (FPL14_06265); succinate dehydrogenase cytochrome b subunit: FPL14_06275.
* Pyruvate => (S)-2-Acetolactate. (S)-2-Acetolactate + CO2 <=> 2 Pyruvate (R00226, EC 2.2.1.6). Catalysed by acetolactate synthase I/II/III large subunit: ilvB (FPL14_21280), FPL14_08555, ilvB (FPL14_10845); acetolactate synthase I/III small subunit: ilvN (FPL14_10850).
* (R)-Acetoin <=> (R,R)-Butane-2,3-diol. (R,R)-Butane-2,3-diol + NAD+ <=> (R)-Acetoin + NADH + H+ (R02946, EC 1.1.1.4). Catalysed by (R,R)-butanediol dehydrogenase / meso-butanediol dehydrogenase / diacetyl reductase: FPL14_13275, FPL14_17440.
* Diacetyl => (R)-Acetoin. (R)-Acetoin + NAD+ <=> Diacetyl + NADH + H+ (R02855, EC 1.1.1.303). Catalysed by (R,R)-butanediol dehydrogenase / meso-butanediol dehydrogenase / diacetyl reductase: FPL14_13275, FPL14_17440.
* Pyruvate => Acetyl-CoA. 2 Reduced ferredoxin + Acetyl-CoA + CO2 + 2 H+ <=> 2 Oxidized ferredoxin + Pyruvate + CoA (R01196, EC 1.2.7.1, 1.2.7.11). Catalysed by pyruvate ferredoxin oxidoreductase alpha subunit: FPL14_28210; pyruvate ferredoxin oxidoreductase gamma subunit: FPL14_28205; 2-oxoglutarate/2-oxoacid ferredoxin oxidoreductase subunit alpha: FPL14_01920.
* Butanal => Butanoyl-CoA. Butanal + CoA + NAD+ <=> Butanoyl-CoA + NADH + H+ (R01172, EC 1.2.1.10). Catalysed by acetaldehyde dehydrogenase (acetylating): FPL14_22125; acetaldehyde dehydrogenase / alcohol dehydrogenase: adhE (FPL14_22370).
* Crotonoyl-CoA => Butanoyl-CoA. Butanoyl-CoA + NAD+ <=> Crotonoyl-CoA + NADH + H+ (R01171, EC 1.3.1.44). Catalysed by enoyl-[acyl-carrier protein] reductase / trans-2-enoyl-CoA reductase (NAD+): FPL14_15630.
* (S)-3-Hydroxybutanoyl-CoA <=> Acetoacetyl-CoA. (S)-3-Hydroxybutanoyl-CoA + NAD+ <=> Acetoacetyl-CoA + NADH + H+ (R01975, EC 1.1.1.35). Catalysed by 3-hydroxyacyl-CoA dehydrogenase: FPL14_18725.
* (S)-3-Hydroxybutanoyl-CoA <=> Acetoacetyl-CoA. (S)-3-Hydroxybutanoyl-CoA + NADP+ <=> Acetoacetyl-CoA + NADPH + H+ (R01976, EC 1.1.1.157). Catalysed by 3-hydroxybutyryl-CoA dehydrogenase: FPL14_27090.
* meso-2,3-Butanediol <=> (S)-Acetoin. meso-2,3-Butanediol + NAD+ <=> (S)-Acetoin + NADH + H+ (R10504, EC 1.1.1.-). Catalysed by (R,R)-butanediol dehydrogenase / meso-butanediol dehydrogenase / diacetyl reductase: FPL14_13275, FPL14_17440.

[Compounds on the reference map, across all species]
Pyruvate; Acetyl-CoA; L-Glutamate; 2-Oxoglutarate; Succinate; Succinyl-CoA; Fumarate; Methanol; Butanoyl-CoA; Acetoacetate; Acetone; Succinate semialdehyde; Butanoic acid; Acetoacetyl-CoA; 4-Aminobutanoate; (S)-3-Hydroxy-3-methylglutaryl-CoA; (R)-Malate; Diacetyl; (R)-Acetoin; Crotonoyl-CoA; 4-Hydroxybutanoic acid; (R)-3-Hydroxybutanoate; (S)-3-Hydroxybutanoyl-CoA; Maleic acid; Butanal; (S)-Acetoin; Propan-2-ol; Vinylacetyl-CoA; Glutaconyl-1-CoA; Butanoylphosphate; 2-Hydroxyglutarate; (R,R)-Butane-2,3-diol; (S,S)-Butane-2,3-diol; 2-Hydroxyglutaryl-CoA; (R)-3-Hydroxybutanoyl-CoA; (R)-3-((R)-3-Hydroxybutanoyloxy)butanoate; (S)-2-Acetolactate; 1-Butanol; Poly-beta-hydroxybutyrate; 3-Butynoate; 3-Butyn-1-al; 3-Butyn-1-ol; 4-Hydroxybutyryl-CoA; Methyl acetate; meso-2,3-Butanediol; Propane; Butane

[Related pathways]
* Glycolysis / Gluconeogenesis; Citrate cycle (TCA cycle); Alanine, aspartate and glutamate metabolism; Arginine and proline metabolism; Pyruvate metabolism; Vitamin B6 metabolism
